(R,R)-butane-2,3-diol biosynthesis in Corynebacterium matruchotii ATCC 14266

Class: Polyol metabolism. Proteins placed by automatic annotation (unreviewed entries).

Sub-pathway: (R,R)-butane-2,3-diol from pyruvate
Step 2 of 3: acetolactate decarboxylase (EC 4.1.1.5). Genes: budA (HMPREF0299_6765, E0DFX1)
  (2S)-2-acetolactate + H(+) = (R)-acetoin + CO2 [RHEA:21580]
